L-methionine biosynthesis via de novo pathway in Glaciecola punicea ACAM 611

Class: Amino-acid biosynthesis. Proteins placed by automatic annotation (unreviewed entries).

Sub-pathway: L-homoserine from L-aspartate
Step 1 of 3: aspartate kinase (EC 2.7.2.4). Genes: lysC (GPUN_2195, H5TDD3)
  L-aspartate + ATP = 4-phospho-L-aspartate + ADP [RHEA:23776]
Step 1 of 3: aspartate kinase (EC 2.7.2.4); homoserine dehydrogenase (EC 1.1.1.3). Genes: thrA (GPUN_2229, H5TDG7)
  L-aspartate + ATP = 4-phospho-L-aspartate + ADP [RHEA:23776]
  L-homoserine + NAD(+) = L-aspartate 4-semialdehyde + NADH + H(+) [RHEA:15757]
  L-homoserine + NADP(+) = L-aspartate 4-semialdehyde + NADPH + H(+) [RHEA:15761]
Step 2 of 3: aspartate-semialdehyde dehydrogenase (EC 1.2.1.11). Genes: asd (GPUN_0577, H5T8U4)
  L-aspartate 4-semialdehyde + phosphate + NADP(+) = 4-phospho-L-aspartate + NADPH + H(+) [RHEA:24284]
Step 3 of 3: homoserine dehydrogenase (EC 1.1.1.3). Genes: hom (GPUN_0351, H5T8M2)
  L-homoserine + NAD(+) = L-aspartate 4-semialdehyde + NADH + H(+) [RHEA:15757]

Sub-pathway: L-methionine from L-homocysteine (MetE route)
Step 1 of 1: 5-methyltetrahydropteroyltriglutamate--homocysteine S-methyltransferase (EC 2.1.1.14). Genes: metE (GPUN_1520, H5TBG3)
  5-methyltetrahydropteroyltri-L-glutamate + L-homocysteine = tetrahydropteroyltri-L-glutamate + L-methionine [RHEA:21196]

Sub-pathway: L-methionine from L-homocysteine (MetH route)
Step 1 of 1: methionine synthase (EC 2.1.1.13). Genes: metH (GPUN_1855, H5TCE4)
  (6S)-5-methyl-5,6,7,8-tetrahydrofolate + L-homocysteine = (6S)-5,6,7,8-tetrahydrofolate + L-methionine [RHEA:11172]

Sub-pathway: O-succinyl-L-homoserine from L-homoserine
Step 1 of 1: homoserine O-succinyltransferase (EC 2.3.1.46). Genes: metA (GPUN_1443, H5TB90)
  L-homoserine + succinyl-CoA = O-succinyl-L-homoserine + CoA [RHEA:22008]
